# RNA processing > organelle machinery > RNA modification > C-to-U RNA editing > PPR-type RNA editing factor activities > RNA editing factor (DYW2)

Organism: Chenopodium quinoa
Source: MapMan bin assignment (PLAZA 5.0)

Genes assigned to this bin (4):
- AUR62039482
- AUR62041816
- LOC110720414 (pentatricopeptide repeat-containing protein At4g32450, mitochondrial-like)
- LOC110728196 (pentatricopeptide repeat-containing protein At4g32450, mitochondrial-like)

Identifier: 16.11.3.3.4.18
Parent bin: RNA processing > organelle machinery > RNA modification > C-to-U RNA editing > PPR-type RNA editing factor activities
